Valine, leucine and isoleucine degradation - Paenibacillus yonginensis
KEGG pathway pyg00280
Organism: Paenibacillus yonginensis (Prokaryotes > Bacteria > Bacilli > Paenibacillus)
Derived from the reference map by orthology, which does not show that the pathway is active here.
Class: Metabolism > Amino acid metabolism

## Reactions
* L-Leucine <=> 4-Methyl-2-oxopentanoate. L-Leucine + 2-Oxoglutarate <=> 4-Methyl-2-oxopentanoate + L-Glutamate (R01090, EC 2.6.1.42). Catalysed by branched-chain amino acid aminotransferase: AWM70_08970, AWM70_13510.
* 4-Methyl-2-oxopentanoate + Thiamin diphosphate => 3-Methyl-1-hydroxybutyl-ThPP. 4-Methyl-2-oxopentanoate + Thiamin diphosphate <=> 3-Methyl-1-hydroxybutyl-ThPP + CO2 (R07601, EC 1.2.4.4). Catalysed by 2-oxoisovalerate dehydrogenase E1 component subunit alpha: AWM70_10160; 2-oxoisovalerate dehydrogenase E1 component subunit beta: AWM70_10155.
* 3-Methyl-1-hydroxybutyl-ThPP + Enzyme N6-(lipoyl)lysine <=> [Dihydrolipoyllysine-residue (2-methylpropanoyl)transferase] S-(3-methylbutanoyl)dihydrolipoyllysine + Thiamin diphosphate (R07602, EC 1.2.4.4). Catalysed by 2-oxoisovalerate dehydrogenase E1 component subunit alpha: AWM70_10160; 2-oxoisovalerate dehydrogenase E1 component subunit beta: AWM70_10155.
* [Dihydrolipoyllysine-residue (2-methylpropanoyl)transferase] S-(3-methylbutanoyl)dihydrolipoyllysine => 3-Methylbutanoyl-CoA + Enzyme N6-(dihydrolipoyl)lysine. 3-Methylbutanoyl-CoA + Enzyme N6-(dihydrolipoyl)lysine <=> CoA + [Dihydrolipoyllysine-residue (2-methylpropanoyl)transferase] S-(3-methylbutanoyl)dihydrolipoyllysine (R04097, EC 2.3.1.168). Catalysed by 2-oxoisovalerate dehydrogenase E2 component (dihydrolipoyl transacylase): AWM70_10150.
* Enzyme N6-(dihydrolipoyl)lysine => Enzyme N6-(lipoyl)lysine. Enzyme N6-(dihydrolipoyl)lysine + NAD+ <=> Enzyme N6-(lipoyl)lysine + NADH + H+ (R07618, EC 1.8.1.4). Catalysed by dihydrolipoyl dehydrogenase: AWM70_08495, AWM70_10165.
* L-Leucine <=> 4-Methyl-2-oxopentanoate. L-Leucine + H2O + NAD+ <=> 4-Methyl-2-oxopentanoate + Ammonia + NADH + H+ (R01088, EC 1.4.1.9). Catalysed by leucine dehydrogenase: AWM70_19325.
* 3-Methyl-2-oxobutanoic acid + Thiamin diphosphate => 2-Methyl-1-hydroxypropyl-ThPP. 3-Methyl-2-oxobutanoic acid + Thiamin diphosphate <=> 2-Methyl-1-hydroxypropyl-ThPP + CO2 (R07599, EC 1.2.4.4). Catalysed by 2-oxoisovalerate dehydrogenase E1 component subunit alpha: AWM70_10160; 2-oxoisovalerate dehydrogenase E1 component subunit beta: AWM70_10155.
* 2-Methyl-1-hydroxypropyl-ThPP + Enzyme N6-(lipoyl)lysine <=> [Dihydrolipoyllysine-residue (2-methylpropanoyl)transferase] S-(2-methylpropanoyl)dihydrolipoyllysine + Thiamin diphosphate (R07600, EC 1.2.4.4). Catalysed by 2-oxoisovalerate dehydrogenase E1 component subunit alpha: AWM70_10160; 2-oxoisovalerate dehydrogenase E1 component subunit beta: AWM70_10155.
* (S)-3-Methyl-2-oxopentanoic acid + Thiamin diphosphate => 2-Methyl-1-hydroxybutyl-ThPP. (S)-3-Methyl-2-oxopentanoic acid + Thiamin diphosphate <=> 2-Methyl-1-hydroxybutyl-ThPP + CO2 (R07603, EC 1.2.4.4). Catalysed by 2-oxoisovalerate dehydrogenase E1 component subunit alpha: AWM70_10160; 2-oxoisovalerate dehydrogenase E1 component subunit beta: AWM70_10155.
* Enzyme N6-(lipoyl)lysine + 2-Methyl-1-hydroxybutyl-ThPP => [Dihydrolipoyllysine-residue (2-methylpropanoyl)transferase] S-(2-methylbutanoyl)dihydrolipoyllysine + Thiamin diphosphate. 2-Methyl-1-hydroxybutyl-ThPP + Enzyme N6-(lipoyl)lysine <=> [Dihydrolipoyllysine-residue (2-methylpropanoyl)transferase] S-(2-methylbutanoyl)dihydrolipoyllysine + Thiamin diphosphate (R07604, EC 1.2.4.4). Catalysed by 2-oxoisovalerate dehydrogenase E1 component subunit alpha: AWM70_10160; 2-oxoisovalerate dehydrogenase E1 component subunit beta: AWM70_10155.
* [Dihydrolipoyllysine-residue (2-methylpropanoyl)transferase] S-(2-methylbutanoyl)dihydrolipoyllysine => (S)-2-Methylbutanoyl-CoA + Enzyme N6-(dihydrolipoyl)lysine. (S)-2-Methylbutanoyl-CoA + Enzyme N6-(dihydrolipoyl)lysine <=> CoA + [Dihydrolipoyllysine-residue (2-methylpropanoyl)transferase] S-(2-methylbutanoyl)dihydrolipoyllysine (R03174, EC 2.3.1.168). Catalysed by 2-oxoisovalerate dehydrogenase E2 component (dihydrolipoyl transacylase): AWM70_10150.
* [Dihydrolipoyllysine-residue (2-methylpropanoyl)transferase] S-(2-methylpropanoyl)dihydrolipoyllysine => 2-Methylpropanoyl-CoA + Enzyme N6-(dihydrolipoyl)lysine. 2-Methylpropanoyl-CoA + Enzyme N6-(dihydrolipoyl)lysine <=> CoA + [Dihydrolipoyllysine-residue (2-methylpropanoyl)transferase] S-(2-methylpropanoyl)dihydrolipoyllysine (R02662, EC 2.3.1.168). Catalysed by 2-oxoisovalerate dehydrogenase E2 component (dihydrolipoyl transacylase): AWM70_10150.
* (S)-Methylmalonate semialdehyde => Methylmalonate. (S)-Methylmalonate semialdehyde + NAD+ + H2O <=> Methylmalonate + NADH + H+ (R03869, EC 1.2.1.3). Catalysed by aldehyde dehydrogenase (NAD+): AWM70_02095.
* L-Valine <=> 3-Methyl-2-oxobutanoic acid. L-Valine + 2-Oxoglutarate <=> 3-Methyl-2-oxobutanoic acid + L-Glutamate (R01214, EC 2.6.1.42). Catalysed by branched-chain amino acid aminotransferase: AWM70_08970, AWM70_13510.
* L-Valine <=> 3-Methyl-2-oxobutanoic acid. L-Valine + H2O + NAD+ <=> 3-Methyl-2-oxobutanoic acid + Ammonia + NADH + H+ (R01434, EC 1.4.1.9). Catalysed by leucine dehydrogenase: AWM70_19325.
* L-Isoleucine <=> (S)-3-Methyl-2-oxopentanoic acid. L-Isoleucine + 2-Oxoglutarate <=> (S)-3-Methyl-2-oxopentanoic acid + L-Glutamate (R02199, EC 2.6.1.42). Catalysed by branched-chain amino acid aminotransferase: AWM70_08970, AWM70_13510.
